L-arginine biosynthesis in Alysiella crassa

Class: Amino-acid biosynthesis. Proteins placed by automatic annotation (unreviewed entries).

Sub-pathway: N(2)-acetyl-L-ornithine from L-glutamate
Step 1 of 4: amino-acid N-acetyltransferase (EC 2.3.1.1). Genes: argA (NCTC10283_02683, A0A376BWF1)
  L-glutamate + acetyl-CoA = N-acetyl-L-glutamate + CoA + H(+) [RHEA:24292]
Step 1 of 4: amino-acid N-acetyltransferase (EC 2.3.1.1); glutamate N-acetyltransferase (EC 2.3.1.35). Genes: argJ (NCTC10283_00838, A0A376BLZ0)
  L-glutamate + acetyl-CoA = N-acetyl-L-glutamate + CoA + H(+) [RHEA:24292]
  N(2)-acetyl-L-ornithine + L-glutamate = N-acetyl-L-glutamate + L-ornithine [RHEA:15349]
Step 2 of 4: acetylglutamate kinase (EC 2.7.2.8). Genes: argB (NCTC10283_01504, A0A376BS54)
  N-acetyl-L-glutamate + ATP = N-acetyl-L-glutamyl 5-phosphate + ADP [RHEA:14629]
Step 3 of 4: N-acetyl-gamma-glutamyl-phosphate reductase (EC 1.2.1.38). Genes: argC (NCTC10283_01544, A0A376BT11)
  N-acetyl-L-glutamate 5-semialdehyde + phosphate + NADP(+) = N-acetyl-L-glutamyl 5-phosphate + NADPH + H(+) [RHEA:21588]
Step 4 of 4: acetylornithine transaminase (EC 2.6.1.11). Genes: aruC (NCTC10283_02296, A0A376BVA9)
  N(2)-acetyl-L-ornithine + 2-oxoglutarate = N-acetyl-L-glutamate 5-semialdehyde + L-glutamate [RHEA:18049]

Sub-pathway: carbamoyl phosphate from bicarbonate
Step 1 of 1: carbamoyl-phosphate synthase (glutamine-hydrolyzing) (EC 6.3.5.5). Genes: carA (NCTC10283_02154, A0A376BW74)
  hydrogencarbonate + L-glutamine + 2 ATP + H2O = carbamoyl phosphate + L-glutamate + 2 ADP + phosphate + 2 H(+) [RHEA:18633]
  L-glutamine + H2O = L-glutamate + NH4(+) [RHEA:15889]
Step 1 of 1: carbamoyl-phosphate synthase (glutamine-hydrolyzing) (EC 6.3.5.5); carbamoyl-phosphate synthase (ammonia) (EC 6.3.4.16). Genes: carB (NCTC10283_02265, A0A376BWH6)
  hydrogencarbonate + L-glutamine + 2 ATP + H2O = carbamoyl phosphate + L-glutamate + 2 ADP + phosphate + 2 H(+) [RHEA:18633]
  hydrogencarbonate + NH4(+) + 2 ATP = carbamoyl phosphate + 2 ADP + phosphate + 2 H(+) [RHEA:18029]

Sub-pathway: L-arginine from L-ornithine and carbamoyl phosphate
Step 1 of 3: ornithine carbamoyltransferase (EC 2.1.3.3). Genes: arcB (NCTC10283_00535, A0A376BL44)
  carbamoyl phosphate + L-ornithine = L-citrulline + phosphate + H(+) [RHEA:19513]
Step 2 of 3: argininosuccinate synthase (EC 6.3.4.5). Genes: argG (NCTC10283_01892, A0A376BTM5)
  L-citrulline + L-aspartate + ATP = 2-(N(omega)-L-arginino)succinate + AMP + diphosphate + H(+) [RHEA:10932]
Step 3 of 3: argininosuccinate lyase (EC 4.3.2.1). Genes: argH (NCTC10283_02367, A0A376BV22)
  2-(N(omega)-L-arginino)succinate = fumarate + L-arginine [RHEA:24020]
